Haecon_GEMv03_fromWorm (haecon-GEM): Prostaglandin biosynthesis
Organism: Haemonchus contortus
59 reactions and 18 genes.

reaction | equation | compartment | EC | gene rule | PMID
MAR01310 | 6-oxo-prostaglandin F1alpha ⇌ H2O + prostaglandin I2 | endoplasmic reticulum | - | - | 10534257
(5Z,13E)-(15S)-9alpha,11alpha-Epidioxy-15-hydroxyprosta-5,13-thromboxane-A2-isomerase | prostaglandin H2 → thromboxane A2 | endoplasmic reticulum | 5.3.99.5 | V3C99_014759 or V3C99_014761 | 7925341, 11465543
MAR01315 | H2O + thromboxane A2 ⇌ thromboxane B2 | endoplasmic reticulum | - | - | -
NAD Dependent 11-Hydroxythromboxane B2 Dehydrogenase | 11-dehydro-thromboxane B2 + H+ + NADH ⇌ NAD+ + thromboxane B2 | cytosol | - | - | -
MAR01319 | 6-oxo-prostaglandin E1 + H+ + NADH ⇌ 6-oxo-prostaglandin F1alpha + NAD+ | cytosol | - | - | -
MAR01318 | 6-oxo-prostaglandin F1alpha ⇌ H2O + prostaglandin I2 | cytosol | - | - | -
MAR01320 | 6-oxo-prostaglandin F1alpha + 2 H+ + 2 NADH ⇌ H2O + 2 NAD+ + prostaglandin F1alpha | cytosol | - | - | -
MAR01322 | prostaglandin A2 ⇌ prostaglandin C2 | cytosol | 5.3.-.- | - | 234423
MAR01323 | prostaglandin B2 ⇌ prostaglandin C2 | cytosol | 5.3.3.9 | - | 234423
MAR01324 | H2O + prostaglandin B2 ⇌ prostaglandin E2 | cytosol | - | - | 11447235
MAR01341 | H2O + prostaglandin-PGE2-glyceryl ester ⇌ glycerol + H+ + prostaglandin E2 | cytosol | 3.1.-.- | - | 11447235
MAR01342 | H2O + prostaglandin-PGE2-1-glyceryl ester ⇌ glycerol + H+ + prostaglandin E2 | cytosol | 3.1.-.- | - | 11447235
MAR01343 | H2O + prostaglandin-PGE2-3-glyceryl ester ⇌ glycerol + H+ + prostaglandin E2 | cytosol | 3.1.-.- | - | 11447235
MAR01347 | 2-arachidonoylglycerol + H2O ⇌ arachidonate + glycerol + H+ | cytosol | 3.5.1.99 | V3C99_009992 or V3C99_009994 | 12023533, 11585048
fatty acylamide amidohydrolase | arachidonate + ethanolamine → anandamide + H2O | cytosol | 3.5.1.99 | V3C99_009992 or V3C99_009994 | 11585048, 12023533, 12060782
MAR01355 | arachidonate + O2 → 8-peroxy-(5Z,9E,11Z,14Z)-eicosatetraenoate + H+ | cytosol | - | - | 2123555
MAR01356 | 8-peroxy-(5Z,9E,11Z,14Z)-eicosatetraenoate + ascorbate + O2 → 5,9-cyclo-6,8-cycloperoxy-12-hydroperoxy-(10E,14Z)-eicosadienoate + monodehydroascorbate | cytosol | - | - | 2123555
MAR01357 | 5,9-cyclo-6,8-cycloperoxy-12-hydroperoxy-(10E,14Z)-eicosadienoate + 2 ascorbate → 5,9-cyclo-6,8,12-trihydroxy-(10E,14Z)-eicosadienoic acid + 2 dehydroascorbic acid + H2O | cytosol | - | - | 2123555
MAR01358 | arachidonate + O2- → 9-peroxy-(5Z,7E,11Z,14Z)-eicosatetraenoate + H+ | cytosol | - | - | 2123555
MAR01359 | 9-peroxy-(5Z,7E,11Z,14Z)-eicosatetraenoate + ascorbate + O2 → 9,11-cycloperoxy-5-hydroperoxy-(6E,14Z)-eicosadienoate + monodehydroascorbate | cytosol | - | - | 2123555
MAR01360 | 9,11-cycloperoxy-5-hydroperoxy-(6E,14Z)-eicosadienoate + 2 ascorbate → 5,9,11-trihydroxyprosta-(6E,14Z)-dien-1-oate + 2 dehydroascorbic acid + H2O | cytosol | - | - | 2123555
MAR01361 | arachidonate + O2- → 11-peroxy-(5Z,8Z,12E,14Z)-eicosatetraenoate + H+ | cytosol | - | - | 2123555
MAR01362 | 11-peroxy-(5Z,8Z,12E,14Z)-eicosatetraenoate + ascorbate + O2 → 9,11-cycloperoxy-15-hydroperoxy-(5Z,13E)-eicosadienoate + monodehydroascorbate | cytosol | - | - | 2123555
MAR01363 | 9,11,15-trihydroxyprosta-(5Z,13E)-dien-1-oate + H2O ⇌ 9,11-cycloperoxy-15-hydroperoxy-(5Z,13E)-eicosadienoate + 4 H+ | cytosol | - | - | 2123555
MAR01364 | arachidonate + O2- → 12-peroxy-(5Z,8Z,10E,14Z)-eicosatetraenoate + H+ | cytosol | - | - | 2123555
MAR01365 | 12-peroxy-(5Z,8Z,10E,14Z)-eicosatetraenoate + ascorbate + O2 → 11,15-cyclo-12,14-cycloperoxy-8-hydroperoxy-(5Z,9E)-eicosadienoate + monodehydroascorbate | cytosol | - | - | 2123555
MAR01366 | 11,15-cyclo-12,14-cycloperoxy-8-hydroperoxy-(5Z,9E)-eicosadienoate + 4 H+ ⇌ 11,15-cyclo-8,12,14-trihydroxy-(5Z,9E)-eicosadienoic acid + H2O | cytosol | - | - | 2123555
(5Z,13E)-(15S)-9alpha,11alpha,15-Trihydroxyprosta-5,13-dienoate:NAD+ 15-oxidoreductase | 15-keto-prostaglandin F2alpha + H+ + NADH ⇌ NAD+ + prostaglandin F2alpha | cytosol | - | - | -
MAR01325 | NAD+ + prostaglandin F2alpha → H+ + NADH + prostaglandin H2 | cytosol | 1.1.1.188 | V3C99_000626 | -
(5Z,13E)-(15S)-9alpha,11alpha-epidioxy-15-hydroxyprosta-5,13- dienoate E-isomerase | prostaglandin H2 → prostaglandin E2 | cytosol | 5.3.99.3 | V3C99_001974 or V3C99_018914 | 10922363
MAR01339 | 12(S)-HHT + H+ + malonic-dialdehyde ⇌ prostaglandin H2 | cytosol | 5.3.99.5 | V3C99_014759 or V3C99_014761 | 6812567, 6440597, 11097184
MAR01326 | NADP+ + prostaglandin F2alpha → H+ + NADPH + prostaglandin H2 | cytosol | 1.1.1.188 | V3C99_000626 | 12543809, 7948008
(5Z,13E)-(15S)-9alpha,11alpha,15-trihydroxyprosta-5,13-dienoate:NADP+ 9-oxidoreductase | NADP+ + prostaglandin F2alpha → H+ + NADPH + prostaglandin E2 | cytosol | 1.1.1.184, 1.1.1.189 | V3C99_000626 or V3C99_005646 or V3C99_007878 or V3C99_010623 | -
(5Z,13E)-(15S)-9alpha,11alpha,15-trihydroxyprosta-5,13-dienoate:NADP+ 11-oxidoreductase | H+ + NADPH + prostaglandin D2 ⇌ NADP+ + prostaglandin F2alpha | cytosol | 1.1.1.188 | V3C99_000626 | -
MAR01333 | H2O + prostaglandin J2 ⇌ prostaglandin D2 | endoplasmic reticulum | - | - | 9755286, 10200320, 11786541, 8521498
MAR01335 | delta-12-prostaglandin J2 + H2O ⇌ prostaglandin D2 | endoplasmic reticulum | - | - | 9755286
MAR01334 | 15-deoxy-PGD2 + H2O ⇌ prostaglandin D2 | cytosol | - | - | 8521498, 11786541
MAR01332 | H2O + prostaglandin J2 ⇌ prostaglandin D2 | cytosol | - | - | 9755286, 10200320, 11786541, 8521498
(5Z,13E)-(15S)-9alpha,15-dihydroxy-11-oxoprosta-5,13-dienoate:NADP+ 15-oxidoreductase | 15-dehydro-prostaglandin D2 + H+ + NADPH ⇌ NADP+ + prostaglandin D2 | cytosol | - | - | -
MAR01338 | 15-deoxy-delta-12,14-PGD2 + H2O ⇌ prostaglandin D2 | cytosol | - | - | -
MAR01383 | 9-deoxy-delta12-PGD2 + H2O ⇌ 2 H+ + prostaglandin D2 | cytosol | - | - | 9755286
MAR01337 | 13,14-dihydro-15-keto-PGD2 ⇌ 15-dehydro-prostaglandin D2 + 2 H+ | cytosol | - | - | -
MAR01345 | H2O + prostaglandin-PGB2-glyceryl ester ⇌ prostaglandin-PGE2-glyceryl ester | cytosol | - | - | 11447235
MAR01352 | 1-lyso-2-arachidonoyl-phosphatidate + H2O ⇌ 2-arachidonoylglycerol + Pi | cytosol | 3.1.3.4 | V3C99_010606 or V3C99_012321 or V3C99_014798 | 11641243
MAR01370 | GSH + prostaglandin A2 ⇌ S-(PGA2)-glutathione | cytosol | 2.5.1.18 | V3C99_001285 or V3C99_003174 or V3C99_012335 or V3C99_012336 or V3C99_018865 | 9755286
MAR01374 | 15-deoxy-delta-12,14-PGJ2 + H2O ⇌ delta-12-prostaglandin J2 | cytosol | - | - | -
MAR01373 | delta-12-prostaglandin J2 ⇌ prostaglandin J2 | cytosol | - | - | -
MAR01367 | GSH + prostaglandin J2 ⇌ S-(PGJ2)-glutathione | cytosol | 1.1.1.188, 2.5.1.18 | V3C99_000626 or V3C99_001285 or V3C99_003174 or V3C99_012335 or V3C99_012336 or V3C99_018865 | 9755286
MAR01375 | 15-deoxy-prostaglandin J2 + H2O ⇌ prostaglandin J2 | cytosol | - | - | 10200320, 8521498, 11786541
MAR01376 | 15-deoxy-prostaglandin J2 + H2O ⇌ delta-12-prostaglandin J2 | cytosol | - | - | 11786541, 8521498
MAR01379 | delta-12-prostaglandin J2 + GSH ⇌ S-(9-deoxy-delta9,12-PGD2)-glutathione | cytosol | 2.5.1.18 | V3C99_001285 or V3C99_003174 or V3C99_012335 or V3C99_012336 or V3C99_018865 | 9755286
MAR01382 | H+ + NADPH + S-(9-deoxy-delta9,12-PGD2)-glutathione ⇌ NADP+ + S-(11-OH-9-deoxy-delta9,12-PGD2)-glutathione | cytosol | 1.1.1.188 | V3C99_000626 | 9755286
MAR01384 | 9-deoxy-delta12-PGD2 + GSH ⇌ S-(9-deoxy-delta12-PGD2)-glutathione | cytosol | 2.5.1.18 | V3C99_001285 or V3C99_003174 or V3C99_012335 or V3C99_012336 or V3C99_018865 | 9755286
MAR01387 | H+ + NADPH + S-(9-deoxy-delta12-PGD2)-glutathione ⇌ NADP+ + S-(11-hydroxy-9-deoxy-delta12-PGD2)-glutathione | cytosol | 1.1.1.188 | V3C99_000626 | 9755286
MAR01389 | 15(S)-HETrE + H2O ⇌ 15-HpETrE + 2 H+ | cytosol | - | - | 10617998, 1329675
MAR01394 | prostaglandin E1 ⇌ prostaglandin H1 | cytosol | 5.3.99.3 | V3C99_001974 or V3C99_018914 | 9732298, 9115911
MAR01398 | GSH + prostaglandin A1 ⇌ S-(PGA1)-glutathione | cytosol | 2.5.1.18 | V3C99_001285 or V3C99_003174 or V3C99_012335 or V3C99_012336 or V3C99_018865 | 9755286
MAR01401 | prostaglandin A1 ⇌ prostaglandin C1 | cytosol | 5.3.3.9 | - | 234423
MAR01402 | prostaglandin B1 ⇌ prostaglandin C1 | cytosol | 5.3.3.9 | - | 234423